Organism: Cucumis sativus
Source: MapMan bin assignment (MapMan store resource 536)

ATPase component (1):
csav3_4g027520

Component ARP5 (1):
csav3_5g008190

Component ARP8 (1):
csav3_3g004340

Component IES6 (1):
csav3_2g009990

Component IES2 (1):
csav3_7g030020

MapMan bin: Chromatin organisation > nucleosome remodeling > INO80 chromatin remodeling complex
Identifier: 12.4.3
Parent bin: Chromatin organisation > nucleosome remodeling
Child terms with annotated genes: Chromatin organisation > nucleosome remodeling > INO80 chromatin remodeling complex > ATPase component Ino80 (1); Chromatin organisation > nucleosome remodeling > INO80 chromatin remodeling complex > component ARP5 (1); Chromatin organisation > nucleosome remodeling > INO80 chromatin remodeling complex > component ARP8 (1); Chromatin organisation > nucleosome remodeling > INO80 chromatin remodeling complex > component IES6 (1); Chromatin organisation > nucleosome remodeling > INO80 chromatin remodeling complex > component IES2 (1)
